AGORA2 Lachnospiraceae nov ERR171274: Glycerophospholipid metabolism (part 2 of 3)
Organism: Lachnospiraceae nov ERR171274
136 reactions and 58 genes.
Reactions are grouped by the subsystem they have in other AGORA2 strains.

- Glycerol 3-phosphate + H+ + fa3coa,Iso-C15:0 CoA Isopentadecanoyl-CoA -> 1-isopentadecanoyl-sn-glycerol 3-phosphate (13-methyl-tetradecanoyl, iso-C15) + CoA in the cytoplasm. isopentadecanoyl-glycerol-3-phosphate O-acyltransferase (EC 2.3.1.15), encoded by ERR171274.contigs.RAST.CDS.3108 and ERR171274.contigs.RAST.CDS.3381. MetaNetX MNXR28665.
- 1-isopentadecanoyl-sn-glycerol 3-phosphate (13-methyl-tetradecanoyl, iso-C15) + fa3coa,Iso-C15:0 CoA Isopentadecanoyl-CoA -> CoA + H+ + 1,2-diisopentadecanoyl-sn-glycerol 3-phosphate (13-methyl-tetradecanoyl, iso-C15) in the cytoplasm. isopentadecanoyl-1-acylglycerol-3-phosphate O-acyltransferase (EC 2.3.1.51), encoded by ERR171274.contigs.RAST.CDS.607 or ERR171274.contigs.RAST.CDS.2019. MetaNetX MNXR28674.
- CTP + H+ + 1,2-diisopentadecanoyl-sn-glycerol 3-phosphate (13-methyl-tetradecanoyl, iso-C15) -> CDP-1,2-diisopentadecanoylglycerol (13-methyl-tetradecanoyl, iso-C15) + Diphosphate in the cytoplasm. isopentadecanoyl-phosphatidate cytidylyltransferase (EC 2.7.7.41), encoded by ERR171274.contigs.RAST.CDS.2112. MetaNetX MNXR80504.
- CDP-1,2-diisopentadecanoylglycerol (13-methyl-tetradecanoyl, iso-C15) + Glycerol 3-phosphate -> CMP + H+ + Phosphatidylglycerophosphate (13-methyltetradecanoyl, iso-C15) in the cytoplasm. isopentadecanoyl-CDPdiacylglycerolsn-glycerol-3-phosphate 3-phosphatidyltransferase (EC 2.7.8.5), encoded by ERR171274.contigs.RAST.CDS.2566. MetaNetX MNXR28719.
- Glycerol 3-phosphate + H+ + fa6coa,Iso-C16:0 CoA Isohexadecanoyl-CoA -> 1-isohexadecanoyl-sn-glycerol 3-phosphate (14-methyl-pentadecanoyl, iso-C16) + CoA in the cytoplasm. isohexadecanoyl-glycerol-3-phosphate O-acyltransferase (EC 2.3.1.15), encoded by ERR171274.contigs.RAST.CDS.3108 and ERR171274.contigs.RAST.CDS.3381. MetaNetX MNXR28667.
- 1-isohexadecanoyl-sn-glycerol 3-phosphate (14-methyl-pentadecanoyl, iso-C16) + fa6coa,Iso-C16:0 CoA Isohexadecanoyl-CoA -> CoA + H+ + 1,2-diisohexadecanoyl-sn-glycerol 3-phosphate (14-methyl-pentadecanoyl, iso-C16) in the cytoplasm. isohexadecanoyl-1-acylglycerol-3-phosphate O-acyltransferase (EC 2.3.1.51), encoded by ERR171274.contigs.RAST.CDS.607 or ERR171274.contigs.RAST.CDS.2019. MetaNetX MNXR28676.
- CTP + H+ + 1,2-diisohexadecanoyl-sn-glycerol 3-phosphate (14-methyl-pentadecanoyl, iso-C16) -> CDP-1,2-diisohexadecanoylglycerol (14-methyl-pentadecanoyl, iso-C16) + Diphosphate in the cytoplasm. isohexadecanoyl-phosphatidate cytidylyltransferase (EC 2.7.7.41), encoded by ERR171274.contigs.RAST.CDS.2112. MetaNetX MNXR80506.
- CDP-1,2-diisohexadecanoylglycerol (14-methyl-pentadecanoyl, iso-C16) + Glycerol 3-phosphate -> CMP + H+ + Phosphatidylglycerophosphate (14-methylpentadecanoyl, iso-C16) in the cytoplasm. isohexadecanoyl-CDPdiacylglycerolsn-glycerol-3-phosphate 3-phosphatidyltransferase (EC 2.7.8.5), encoded by ERR171274.contigs.RAST.CDS.2566. MetaNetX MNXR28721.
- Glycerol 3-phosphate + fa11coa, Iso-C17:0 CoA Isoheptadecanoyl-CoA -> 1-isoheptadecanoyl-sn-glycerol 3-phosphate (15-methyl-hexadecanoyl, iso-C17) + CoA in the cytoplasm. isoheptadecanoyl-glycerol-3-phosphate O-acyltransferase (EC 2.3.1.15), encoded by ERR171274.contigs.RAST.CDS.3108 and ERR171274.contigs.RAST.CDS.3381. MetaNetX MNXR28662.
- 1-isoheptadecanoyl-sn-glycerol 3-phosphate (15-methyl-hexadecanoyl, iso-C17) + fa11coa, Iso-C17:0 CoA Isoheptadecanoyl-CoA -> CoA + 1,2-diisoheptadecanoyl-sn-glycerol 3-phosphate (15-methyl-hexadecanoyl, iso-C17) in the cytoplasm. isoheptadecanoyl-1-acylglycerol-3-phosphate O-acyltransferase (EC 2.3.1.51), encoded by ERR171274.contigs.RAST.CDS.2019 or ERR171274.contigs.RAST.CDS.607. MetaNetX MNXR28672.
- CTP + H+ + 1,2-diisoheptadecanoyl-sn-glycerol 3-phosphate (15-methyl-hexadecanoyl, iso-C17) -> CDP-1,2-diisoheptadecanoylglycerol (15-methyl-hexadecanoyl, iso-C17) + Diphosphate in the cytoplasm. isoheptadecanoyl-phosphatidate cytidylyltransferase (EC 2.7.7.41), encoded by ERR171274.contigs.RAST.CDS.2112. MetaNetX MNXR80501.
- CDP-1,2-diisoheptadecanoylglycerol (15-methyl-hexadecanoyl, iso-C17) + Glycerol 3-phosphate -> CMP + H+ + Phosphatidylglycerophosphate (15-methyl-hexadecanoyl, iso-C17) in the cytoplasm. isoheptadecanoyl-CDPdiacylglycerolsn-glycerol-3-phosphate 3-phosphatidyltransferase (EC 2.7.8.5), encoded by ERR171274.contigs.RAST.CDS.2566. MetaNetX MNXR28716.
- H2O + Phosphatidylglycerophosphate (15-methyl-hexadecanoyl, iso-C17) -> Phosphatidylglycerol (15-methyl-hexadecanoyl, iso-C17) + phosphate in the cytoplasm. isoheptadecanoyl-Phosphatidylglycerophosphate phosphohydrolase (EC 3.1.3.27), no gene assigned. MetaNetX MNXR28722.
- CDP-1,2-diisoheptadecanoylglycerol (15-methyl-hexadecanoyl, iso-C17) + L-serine -> CMP + H+ + Phosphatidylserine (15-methyl-hexadecanoyl, iso-C17) in the cytoplasm. isoheptadecanoyl-CDPdiacylglycerol-serine O-phosphatidyltransferase (EC 2.7.8.8), no gene assigned. MetaNetX MNXR28683.
- H+ + Phosphatidylserine (15-methyl-hexadecanoyl, iso-C17) -> CO2 + Phosphatidylethanolamine (15-methyl-hexadecanoyl, iso-C17) in the cytoplasm. isoheptadecanoyl-phosphatidylserine decarboxylase (EC 4.1.1.65), no gene assigned. MetaNetX MNXR28689.
- CTP + Glycerol 3-phosphate + H+ -> CDPglycerol + Diphosphate in the cytoplasm. glycerol-3-phosphate cytidylyltransferase (EC 2.7.7.39), no gene assigned. MetaNetX MNXR99874.
- Glycerol 3-phosphate + NADP+ -> Dihydroxyacetone phosphate + H+ + NADPH in the cytoplasm. glycerol-3-phosphate dehydrogenase (NADP) (EC 1.1.1.94), encoded by ERR171274.contigs.RAST.CDS.3107. Rhea 11099; KEGG R00844; MetaNetX MNXR99877.
- CDP-1,2-dioctadecanoylglycerol + L-serine -> CMP + H+ + phosphatidylserine (dioctadecanoyl, n-C18:0) in the cytoplasm. Phosphatidylserine syntase (n-C18:0) (EC 2.7.8.8), no gene assigned. MetaNetX MNXR69817.
- H+ + phosphatidylserine (dioctadecanoyl, n-C18:0) -> CO2 + phosphatidylethanolamine (dioctadecanoyl, n-C18:0) in the cytoplasm. Phosphatidylserine decarboxylase (n-C18:0) (EC 4.1.1.65), no gene assigned. MetaNetX MNXR69806.
- sn-Glycero-3-phosphocholine + H2O -> Choline + Glycerol 3-phosphate + H+ in the cytoplasm. Glycerophosphodiester Phosphodiesterase (Glycerophosphocholine) (EC 3.1.4.2, 3.1.4.46), encoded by ERR171274.contigs.RAST.CDS.762 or ERR171274.contigs.RAST.CDS.1499 or ERR171274.contigs.RAST.CDS.4156. Rhea 16064; KEGG R01030; MetaNetX MNXR100410.
- 1-Acyl-sn-glycero-3-phosphoethanolamine (n-C12:0) + H2O -> laurate + sn-Glycero-3-phosphoethanolamine + H+ in the cytoplasm. Lysophospholipase L1 (2-acylglycerophosphoethanolamine, n-C12:0) (EC 3.1.1.5), encoded by ERR171274.contigs.RAST.CDS.4748 or ERR171274.contigs.RAST.CDS.1485 or ERR171274.contigs.RAST.CDS.2505 or ERR171274.contigs.RAST.CDS.4232 or ERR171274.contigs.RAST.CDS.166 or ERR171274.contigs.RAST.CDS.2666 or ERR171274.contigs.RAST.CDS.1616 or ERR171274.contigs.RAST.CDS.2819 or ERR171274.contigs.RAST.CDS.1725 or ERR171274.contigs.RAST.CDS.4561 or ERR171274.contigs.RAST.CDS.3608 or ERR171274.contigs.RAST.CDS.1118 or ERR171274.contigs.RAST.CDS.2462 or ERR171274.contigs.RAST.CDS.4720 or ERR171274.contigs.RAST.CDS.2581 or ERR171274.contigs.RAST.CDS.2377 or ERR171274.contigs.RAST.CDS.1137 or ERR171274.contigs.RAST.CDS.3451 or ERR171274.contigs.RAST.CDS.1278 or ERR171274.contigs.RAST.CDS.1802 or ERR171274.contigs.RAST.CDS.368 or ERR171274.contigs.RAST.CDS.4240 or ERR171274.contigs.RAST.CDS.1682 or ERR171274.contigs.RAST.CDS.3030 or ERR171274.contigs.RAST.CDS.289 or ERR171274.contigs.RAST.CDS.3326 or ERR171274.contigs.RAST.CDS.69 or ERR171274.contigs.RAST.CDS.2601 or ERR171274.contigs.RAST.CDS.2628 or ERR171274.contigs.RAST.CDS.2874 or ERR171274.contigs.RAST.CDS.4602 or ERR171274.contigs.RAST.CDS.2661 or ERR171274.contigs.RAST.CDS.41 or ERR171274.contigs.RAST.CDS.4119 or ERR171274.contigs.RAST.CDS.3960 or ERR171274.contigs.RAST.CDS.3046 or ERR171274.contigs.RAST.CDS.3439 or ERR171274.contigs.RAST.CDS.1228 or ERR171274.contigs.RAST.CDS.1248 or ERR171274.contigs.RAST.CDS.4142 or ERR171274.contigs.RAST.CDS.3736. MetaNetX MNXR94194.
- sn-Glycero-3-phosphoethanolamine + H2O -> Ethanolamine + Glycerol 3-phosphate + H+ in the cytoplasm. Glycerophosphodiester phosphodiesterase (Glycerophosphoethanolamine) (EC 3.1.4.46), encoded by ERR171274.contigs.RAST.CDS.1499 or ERR171274.contigs.RAST.CDS.762 or ERR171274.contigs.RAST.CDS.4156. MetaNetX MNXR2803.
- 1-Acyl-sn-glycero-3-phosphoethanolamine (n-C14:0) + H2O -> sn-Glycero-3-phosphoethanolamine + H+ + tetradecanoate (n-C14:0) in the cytoplasm. Lysophospholipase L1 (2-acylglycerophosphoethanolamine, n-C14:0) (EC 3.1.1.5), encoded by ERR171274.contigs.RAST.CDS.2377 or ERR171274.contigs.RAST.CDS.1137 or ERR171274.contigs.RAST.CDS.3451 or ERR171274.contigs.RAST.CDS.1278 or ERR171274.contigs.RAST.CDS.1802 or ERR171274.contigs.RAST.CDS.1118 or ERR171274.contigs.RAST.CDS.2462 or ERR171274.contigs.RAST.CDS.4720 or ERR171274.contigs.RAST.CDS.2581 or ERR171274.contigs.RAST.CDS.2666 or ERR171274.contigs.RAST.CDS.166 or ERR171274.contigs.RAST.CDS.1616 or ERR171274.contigs.RAST.CDS.1725 or ERR171274.contigs.RAST.CDS.2819 or ERR171274.contigs.RAST.CDS.4561 or ERR171274.contigs.RAST.CDS.3608 or ERR171274.contigs.RAST.CDS.4748 or ERR171274.contigs.RAST.CDS.1485 or ERR171274.contigs.RAST.CDS.2505 or ERR171274.contigs.RAST.CDS.4232 or ERR171274.contigs.RAST.CDS.4119 or ERR171274.contigs.RAST.CDS.3046 or ERR171274.contigs.RAST.CDS.3960 or ERR171274.contigs.RAST.CDS.3439 or ERR171274.contigs.RAST.CDS.1248 or ERR171274.contigs.RAST.CDS.1228 or ERR171274.contigs.RAST.CDS.4142 or ERR171274.contigs.RAST.CDS.3736 or ERR171274.contigs.RAST.CDS.2628 or ERR171274.contigs.RAST.CDS.2874 or ERR171274.contigs.RAST.CDS.2661 or ERR171274.contigs.RAST.CDS.4602 or ERR171274.contigs.RAST.CDS.41 or ERR171274.contigs.RAST.CDS.3030 or ERR171274.contigs.RAST.CDS.289 or ERR171274.contigs.RAST.CDS.69 or ERR171274.contigs.RAST.CDS.3326 or ERR171274.contigs.RAST.CDS.2601 or ERR171274.contigs.RAST.CDS.368 or ERR171274.contigs.RAST.CDS.4240 or ERR171274.contigs.RAST.CDS.1682. MetaNetX MNXR3277.
- 1-Acyl-sn-glycero-3-phosphoethanolamine (n-C14:1) + H2O -> sn-Glycero-3-phosphoethanolamine + H+ + tetradecenoate (n-C14:1) in the cytoplasm. Lysophospholipase L1 (2-acylglycerophosphoethanolamine, n-C14:1) (EC 3.1.1.5), encoded by ERR171274.contigs.RAST.CDS.3451 or ERR171274.contigs.RAST.CDS.1137 or ERR171274.contigs.RAST.CDS.2377 or ERR171274.contigs.RAST.CDS.1802 or ERR171274.contigs.RAST.CDS.1278 or ERR171274.contigs.RAST.CDS.4720 or ERR171274.contigs.RAST.CDS.2462 or ERR171274.contigs.RAST.CDS.1118 or ERR171274.contigs.RAST.CDS.2581 or ERR171274.contigs.RAST.CDS.1616 or ERR171274.contigs.RAST.CDS.2666 or ERR171274.contigs.RAST.CDS.166 or ERR171274.contigs.RAST.CDS.3608 or ERR171274.contigs.RAST.CDS.4561 or ERR171274.contigs.RAST.CDS.2819 or ERR171274.contigs.RAST.CDS.1725 or ERR171274.contigs.RAST.CDS.4748 or ERR171274.contigs.RAST.CDS.1485 or ERR171274.contigs.RAST.CDS.4232 or ERR171274.contigs.RAST.CDS.2505 or ERR171274.contigs.RAST.CDS.3960 or ERR171274.contigs.RAST.CDS.3046 or ERR171274.contigs.RAST.CDS.4119 or ERR171274.contigs.RAST.CDS.4142 or ERR171274.contigs.RAST.CDS.3736 or ERR171274.contigs.RAST.CDS.1248 or ERR171274.contigs.RAST.CDS.1228 or ERR171274.contigs.RAST.CDS.3439 or ERR171274.contigs.RAST.CDS.2661 or ERR171274.contigs.RAST.CDS.4602 or ERR171274.contigs.RAST.CDS.2874 or ERR171274.contigs.RAST.CDS.2628 or ERR171274.contigs.RAST.CDS.41 or ERR171274.contigs.RAST.CDS.3030 or ERR171274.contigs.RAST.CDS.2601 or ERR171274.contigs.RAST.CDS.69 or ERR171274.contigs.RAST.CDS.3326 or ERR171274.contigs.RAST.CDS.289 or ERR171274.contigs.RAST.CDS.1682 or ERR171274.contigs.RAST.CDS.4240 or ERR171274.contigs.RAST.CDS.368. MetaNetX MNXR94195.
- 1-Acyl-sn-glycero-3-phosphoethanolamine (n-C16:0) + H2O -> sn-Glycero-3-phosphoethanolamine + H+ + Hexadecanoate (n-C16:0) in the cytoplasm. Lysophospholipase L1 (2-acylglycerophosphoethanolamine, n-C16:0) (EC 3.1.1.5), encoded by ERR171274.contigs.RAST.CDS.2874 or ERR171274.contigs.RAST.CDS.2661 or ERR171274.contigs.RAST.CDS.4602 or ERR171274.contigs.RAST.CDS.2628 or ERR171274.contigs.RAST.CDS.41 or ERR171274.contigs.RAST.CDS.4119 or ERR171274.contigs.RAST.CDS.3046 or ERR171274.contigs.RAST.CDS.3960 or ERR171274.contigs.RAST.CDS.1228 or ERR171274.contigs.RAST.CDS.1248 or ERR171274.contigs.RAST.CDS.3736 or ERR171274.contigs.RAST.CDS.4142 or ERR171274.contigs.RAST.CDS.3439 or ERR171274.contigs.RAST.CDS.4240 or ERR171274.contigs.RAST.CDS.1682 or ERR171274.contigs.RAST.CDS.368 or ERR171274.contigs.RAST.CDS.3030 or ERR171274.contigs.RAST.CDS.2601 or ERR171274.contigs.RAST.CDS.289 or ERR171274.contigs.RAST.CDS.3326 or ERR171274.contigs.RAST.CDS.69 or ERR171274.contigs.RAST.CDS.4720 or ERR171274.contigs.RAST.CDS.2462 or ERR171274.contigs.RAST.CDS.1118 or ERR171274.contigs.RAST.CDS.2581 or ERR171274.contigs.RAST.CDS.1137 or ERR171274.contigs.RAST.CDS.3451 or ERR171274.contigs.RAST.CDS.2377 or ERR171274.contigs.RAST.CDS.1278 or ERR171274.contigs.RAST.CDS.1802 or ERR171274.contigs.RAST.CDS.1485 or ERR171274.contigs.RAST.CDS.4748 or ERR171274.contigs.RAST.CDS.4232 or ERR171274.contigs.RAST.CDS.2505 or ERR171274.contigs.RAST.CDS.2666 or ERR171274.contigs.RAST.CDS.166 or ERR171274.contigs.RAST.CDS.1616 or ERR171274.contigs.RAST.CDS.4561 or ERR171274.contigs.RAST.CDS.3608 or ERR171274.contigs.RAST.CDS.2819 or ERR171274.contigs.RAST.CDS.1725. MetaNetX MNXR3279.
- 1-Acyl-sn-glycero-3-phosphoethanolamine (n-C16:1) + H2O -> sn-Glycero-3-phosphoethanolamine + H+ + Hexadecenoate (n-C16:1) in the cytoplasm. Lysophospholipase L1 (2-acylglycerophosphoethanolamine, n-C16:1) (EC 3.1.1.5), encoded by ERR171274.contigs.RAST.CDS.1118 or ERR171274.contigs.RAST.CDS.4720 or ERR171274.contigs.RAST.CDS.2462 or ERR171274.contigs.RAST.CDS.2581 or ERR171274.contigs.RAST.CDS.2377 or ERR171274.contigs.RAST.CDS.1137 or ERR171274.contigs.RAST.CDS.3451 or ERR171274.contigs.RAST.CDS.1278 or ERR171274.contigs.RAST.CDS.1802 or ERR171274.contigs.RAST.CDS.4748 or ERR171274.contigs.RAST.CDS.1485 or ERR171274.contigs.RAST.CDS.2505 or ERR171274.contigs.RAST.CDS.4232 or ERR171274.contigs.RAST.CDS.166 or ERR171274.contigs.RAST.CDS.2666 or ERR171274.contigs.RAST.CDS.1616 or ERR171274.contigs.RAST.CDS.2819 or ERR171274.contigs.RAST.CDS.1725 or ERR171274.contigs.RAST.CDS.4561 or ERR171274.contigs.RAST.CDS.3608 or ERR171274.contigs.RAST.CDS.2628 or ERR171274.contigs.RAST.CDS.2874 or ERR171274.contigs.RAST.CDS.2661 or ERR171274.contigs.RAST.CDS.4602 or ERR171274.contigs.RAST.CDS.41 or ERR171274.contigs.RAST.CDS.4119 or ERR171274.contigs.RAST.CDS.3046 or ERR171274.contigs.RAST.CDS.3960 or ERR171274.contigs.RAST.CDS.3439 or ERR171274.contigs.RAST.CDS.1228 or ERR171274.contigs.RAST.CDS.1248 or ERR171274.contigs.RAST.CDS.3736 or ERR171274.contigs.RAST.CDS.4142 or ERR171274.contigs.RAST.CDS.368 or ERR171274.contigs.RAST.CDS.4240 or ERR171274.contigs.RAST.CDS.1682 or ERR171274.contigs.RAST.CDS.3030 or ERR171274.contigs.RAST.CDS.289 or ERR171274.contigs.RAST.CDS.3326 or ERR171274.contigs.RAST.CDS.69 or ERR171274.contigs.RAST.CDS.2601. MetaNetX MNXR94196.
- 1-Acyl-sn-glycero-3-phosphoethanolamine (n-C18:0) + H2O -> sn-Glycero-3-phosphoethanolamine + H+ + octadecanoate (n-C18:0) in the cytoplasm. Lysophospholipase L1 (2-acylglycerophosphoethanolamine, n-C18:0) (EC 3.1.1.5), encoded by ERR171274.contigs.RAST.CDS.4119 or ERR171274.contigs.RAST.CDS.3960 or ERR171274.contigs.RAST.CDS.3046 or ERR171274.contigs.RAST.CDS.3439 or ERR171274.contigs.RAST.CDS.1248 or ERR171274.contigs.RAST.CDS.1228 or ERR171274.contigs.RAST.CDS.3736 or ERR171274.contigs.RAST.CDS.4142 or ERR171274.contigs.RAST.CDS.2628 or ERR171274.contigs.RAST.CDS.2874 or ERR171274.contigs.RAST.CDS.4602 or ERR171274.contigs.RAST.CDS.2661 or ERR171274.contigs.RAST.CDS.41 or ERR171274.contigs.RAST.CDS.3030 or ERR171274.contigs.RAST.CDS.289 or ERR171274.contigs.RAST.CDS.69 or ERR171274.contigs.RAST.CDS.3326 or ERR171274.contigs.RAST.CDS.2601 or ERR171274.contigs.RAST.CDS.368 or ERR171274.contigs.RAST.CDS.4240 or ERR171274.contigs.RAST.CDS.1682 or ERR171274.contigs.RAST.CDS.2377 or ERR171274.contigs.RAST.CDS.1137 or ERR171274.contigs.RAST.CDS.3451 or ERR171274.contigs.RAST.CDS.1278 or ERR171274.contigs.RAST.CDS.1802 or ERR171274.contigs.RAST.CDS.1118 or ERR171274.contigs.RAST.CDS.4720 or ERR171274.contigs.RAST.CDS.2462 or ERR171274.contigs.RAST.CDS.2581 or ERR171274.contigs.RAST.CDS.2666 or ERR171274.contigs.RAST.CDS.166 or ERR171274.contigs.RAST.CDS.1616 or ERR171274.contigs.RAST.CDS.2819 or ERR171274.contigs.RAST.CDS.1725 or ERR171274.contigs.RAST.CDS.4561 or ERR171274.contigs.RAST.CDS.3608 or ERR171274.contigs.RAST.CDS.1485 or ERR171274.contigs.RAST.CDS.4748 or ERR171274.contigs.RAST.CDS.2505 or ERR171274.contigs.RAST.CDS.4232. MetaNetX MNXR80382.
- 1-Acyl-sn-glycero-3-phosphoethanolamine (n-C18:1) + H2O -> sn-Glycero-3-phosphoethanolamine + H+ + octadecenoate (n-C18:1) in the cytoplasm. Lysophospholipase L1 (2-acylglycerophosphoethanolamine, n-C18:1) (EC 3.1.1.5), encoded by ERR171274.contigs.RAST.CDS.4748 or ERR171274.contigs.RAST.CDS.1485 or ERR171274.contigs.RAST.CDS.2505 or ERR171274.contigs.RAST.CDS.4232 or ERR171274.contigs.RAST.CDS.1616 or ERR171274.contigs.RAST.CDS.166 or ERR171274.contigs.RAST.CDS.2666 or ERR171274.contigs.RAST.CDS.1725 or ERR171274.contigs.RAST.CDS.2819 or ERR171274.contigs.RAST.CDS.3608 or ERR171274.contigs.RAST.CDS.4561 or ERR171274.contigs.RAST.CDS.1118 or ERR171274.contigs.RAST.CDS.2462 or ERR171274.contigs.RAST.CDS.4720 or ERR171274.contigs.RAST.CDS.2581 or ERR171274.contigs.RAST.CDS.2377 or ERR171274.contigs.RAST.CDS.3451 or ERR171274.contigs.RAST.CDS.1137 or ERR171274.contigs.RAST.CDS.1802 or ERR171274.contigs.RAST.CDS.1278 or ERR171274.contigs.RAST.CDS.368 or ERR171274.contigs.RAST.CDS.1682 or ERR171274.contigs.RAST.CDS.4240 or ERR171274.contigs.RAST.CDS.3030 or ERR171274.contigs.RAST.CDS.3326 or ERR171274.contigs.RAST.CDS.69 or ERR171274.contigs.RAST.CDS.289 or ERR171274.contigs.RAST.CDS.2601 or ERR171274.contigs.RAST.CDS.2628 or ERR171274.contigs.RAST.CDS.4602 or ERR171274.contigs.RAST.CDS.2661 or ERR171274.contigs.RAST.CDS.2874 or ERR171274.contigs.RAST.CDS.41 or ERR171274.contigs.RAST.CDS.3960 or ERR171274.contigs.RAST.CDS.3046 or ERR171274.contigs.RAST.CDS.4119 or ERR171274.contigs.RAST.CDS.3439 or ERR171274.contigs.RAST.CDS.3736 or ERR171274.contigs.RAST.CDS.4142 or ERR171274.contigs.RAST.CDS.1228 or ERR171274.contigs.RAST.CDS.1248. MetaNetX MNXR80383.
- 1-Acyl-sn-glycero-3-phosphoglycerol (n-C12:0) + H2O -> laurate + Glycerophosphoglycerol + H+ in the cytoplasm. Lysophospholipase L1 (2-acylglycerophosphoglycerol, n-C12:0) (EC 3.1.1.5), encoded by ERR171274.contigs.RAST.CDS.4748 or ERR171274.contigs.RAST.CDS.1485 or ERR171274.contigs.RAST.CDS.4232 or ERR171274.contigs.RAST.CDS.2505 or ERR171274.contigs.RAST.CDS.2666 or ERR171274.contigs.RAST.CDS.166 or ERR171274.contigs.RAST.CDS.1616 or ERR171274.contigs.RAST.CDS.4561 or ERR171274.contigs.RAST.CDS.3608 or ERR171274.contigs.RAST.CDS.2819 or ERR171274.contigs.RAST.CDS.1725 or ERR171274.contigs.RAST.CDS.4720 or ERR171274.contigs.RAST.CDS.2462 or ERR171274.contigs.RAST.CDS.1118 or ERR171274.contigs.RAST.CDS.2581 or ERR171274.contigs.RAST.CDS.1137 or ERR171274.contigs.RAST.CDS.3451 or ERR171274.contigs.RAST.CDS.2377 or ERR171274.contigs.RAST.CDS.1278 or ERR171274.contigs.RAST.CDS.1802 or ERR171274.contigs.RAST.CDS.4240 or ERR171274.contigs.RAST.CDS.1682 or ERR171274.contigs.RAST.CDS.368 or ERR171274.contigs.RAST.CDS.3030 or ERR171274.contigs.RAST.CDS.2601 or ERR171274.contigs.RAST.CDS.289 or ERR171274.contigs.RAST.CDS.69 or ERR171274.contigs.RAST.CDS.3326 or ERR171274.contigs.RAST.CDS.2874 or ERR171274.contigs.RAST.CDS.2661 or ERR171274.contigs.RAST.CDS.4602 or ERR171274.contigs.RAST.CDS.2628 or ERR171274.contigs.RAST.CDS.41 or ERR171274.contigs.RAST.CDS.4119 or ERR171274.contigs.RAST.CDS.3046 or ERR171274.contigs.RAST.CDS.3960 or ERR171274.contigs.RAST.CDS.1228 or ERR171274.contigs.RAST.CDS.1248 or ERR171274.contigs.RAST.CDS.3736 or ERR171274.contigs.RAST.CDS.4142 or ERR171274.contigs.RAST.CDS.3439. MetaNetX MNXR94197.
- Glycerophosphoglycerol + H2O -> Glycerol 3-phosphate + Glycerol + H+ in the cytoplasm. Glycerophosphodiester phosphodiesterase (Glycerophosphoglycerol) (EC 3.1.4.46), encoded by ERR171274.contigs.RAST.CDS.4156 or ERR171274.contigs.RAST.CDS.762 or ERR171274.contigs.RAST.CDS.1499. MetaNetX MNXR69183.
- 1-Acyl-sn-glycero-3-phosphoglycerol (n-C14:0) + H2O -> Glycerophosphoglycerol + H+ + tetradecanoate (n-C14:0) in the cytoplasm. Lysophospholipase L1 (2-acylglycerophosphoglycerol, n-C14:0) (EC 3.1.1.5), encoded by ERR171274.contigs.RAST.CDS.2581 or ERR171274.contigs.RAST.CDS.1118 or ERR171274.contigs.RAST.CDS.4720 or ERR171274.contigs.RAST.CDS.2462 or ERR171274.contigs.RAST.CDS.1802 or ERR171274.contigs.RAST.CDS.1278 or ERR171274.contigs.RAST.CDS.2377 or ERR171274.contigs.RAST.CDS.3451 or ERR171274.contigs.RAST.CDS.1137 or ERR171274.contigs.RAST.CDS.2505 or ERR171274.contigs.RAST.CDS.4232 or ERR171274.contigs.RAST.CDS.1485 or ERR171274.contigs.RAST.CDS.4748 or ERR171274.contigs.RAST.CDS.1725 or ERR171274.contigs.RAST.CDS.2819 or ERR171274.contigs.RAST.CDS.3608 or ERR171274.contigs.RAST.CDS.4561 or ERR171274.contigs.RAST.CDS.1616 or ERR171274.contigs.RAST.CDS.166 or ERR171274.contigs.RAST.CDS.2666 or ERR171274.contigs.RAST.CDS.41 or ERR171274.contigs.RAST.CDS.2628 or ERR171274.contigs.RAST.CDS.2661 or ERR171274.contigs.RAST.CDS.4602 or ERR171274.contigs.RAST.CDS.2874 or ERR171274.contigs.RAST.CDS.3439 or ERR171274.contigs.RAST.CDS.4142 or ERR171274.contigs.RAST.CDS.3736 or ERR171274.contigs.RAST.CDS.1228 or ERR171274.contigs.RAST.CDS.1248 or ERR171274.contigs.RAST.CDS.3046 or ERR171274.contigs.RAST.CDS.3960 or ERR171274.contigs.RAST.CDS.4119 or ERR171274.contigs.RAST.CDS.368 or ERR171274.contigs.RAST.CDS.1682 or ERR171274.contigs.RAST.CDS.4240 or ERR171274.contigs.RAST.CDS.69 or ERR171274.contigs.RAST.CDS.3326 or ERR171274.contigs.RAST.CDS.289 or ERR171274.contigs.RAST.CDS.2601 or ERR171274.contigs.RAST.CDS.3030. MetaNetX MNXR94198.
- 1-Acyl-sn-glycero-3-phosphoglycerol (n-C14:1) + H2O -> Glycerophosphoglycerol + H+ + tetradecenoate (n-C14:1) in the cytoplasm. Lysophospholipase L1 (2-acylglycerophosphoglycerol, n-C14:1) (EC 3.1.1.5), encoded by ERR171274.contigs.RAST.CDS.289 or ERR171274.contigs.RAST.CDS.3326 or ERR171274.contigs.RAST.CDS.69 or ERR171274.contigs.RAST.CDS.2601 or ERR171274.contigs.RAST.CDS.3030 or ERR171274.contigs.RAST.CDS.368 or ERR171274.contigs.RAST.CDS.4240 or ERR171274.contigs.RAST.CDS.1682 or ERR171274.contigs.RAST.CDS.3439 or ERR171274.contigs.RAST.CDS.1248 or ERR171274.contigs.RAST.CDS.1228 or ERR171274.contigs.RAST.CDS.4142 or ERR171274.contigs.RAST.CDS.3736 or ERR171274.contigs.RAST.CDS.4119 or ERR171274.contigs.RAST.CDS.3046 or ERR171274.contigs.RAST.CDS.3960 or ERR171274.contigs.RAST.CDS.41 or ERR171274.contigs.RAST.CDS.2628 or ERR171274.contigs.RAST.CDS.2874 or ERR171274.contigs.RAST.CDS.4602 or ERR171274.contigs.RAST.CDS.2661 or ERR171274.contigs.RAST.CDS.2819 or ERR171274.contigs.RAST.CDS.1725 or ERR171274.contigs.RAST.CDS.4561 or ERR171274.contigs.RAST.CDS.3608 or ERR171274.contigs.RAST.CDS.2666 or ERR171274.contigs.RAST.CDS.166 or ERR171274.contigs.RAST.CDS.1616 or ERR171274.contigs.RAST.CDS.2505 or ERR171274.contigs.RAST.CDS.4232 or ERR171274.contigs.RAST.CDS.1485 or ERR171274.contigs.RAST.CDS.4748 or ERR171274.contigs.RAST.CDS.1278 or ERR171274.contigs.RAST.CDS.1802 or ERR171274.contigs.RAST.CDS.2377 or ERR171274.contigs.RAST.CDS.1137 or ERR171274.contigs.RAST.CDS.3451 or ERR171274.contigs.RAST.CDS.2581 or ERR171274.contigs.RAST.CDS.1118 or ERR171274.contigs.RAST.CDS.2462 or ERR171274.contigs.RAST.CDS.4720. MetaNetX MNXR94199.
- 1-Acyl-sn-glycero-3-phosphoglycerol (n-C16:0) + H2O -> Glycerophosphoglycerol + H+ + Hexadecanoate (n-C16:0) in the cytoplasm. Lysophospholipase L1 (2-acylglycerophosphoglycerol, n-C16:0) (EC 3.1.1.5), encoded by ERR171274.contigs.RAST.CDS.1802 or ERR171274.contigs.RAST.CDS.1278 or ERR171274.contigs.RAST.CDS.3451 or ERR171274.contigs.RAST.CDS.1137 or ERR171274.contigs.RAST.CDS.2377 or ERR171274.contigs.RAST.CDS.2581 or ERR171274.contigs.RAST.CDS.4720 or ERR171274.contigs.RAST.CDS.2462 or ERR171274.contigs.RAST.CDS.1118 or ERR171274.contigs.RAST.CDS.3608 or ERR171274.contigs.RAST.CDS.4561 or ERR171274.contigs.RAST.CDS.2819 or ERR171274.contigs.RAST.CDS.1725 or ERR171274.contigs.RAST.CDS.1616 or ERR171274.contigs.RAST.CDS.2666 or ERR171274.contigs.RAST.CDS.166 or ERR171274.contigs.RAST.CDS.4232 or ERR171274.contigs.RAST.CDS.2505 or ERR171274.contigs.RAST.CDS.4748 or ERR171274.contigs.RAST.CDS.1485 or ERR171274.contigs.RAST.CDS.3736 or ERR171274.contigs.RAST.CDS.4142 or ERR171274.contigs.RAST.CDS.1248 or ERR171274.contigs.RAST.CDS.1228 or ERR171274.contigs.RAST.CDS.3439 or ERR171274.contigs.RAST.CDS.3046 or ERR171274.contigs.RAST.CDS.3960 or ERR171274.contigs.RAST.CDS.4119 or ERR171274.contigs.RAST.CDS.41 or ERR171274.contigs.RAST.CDS.4602 or ERR171274.contigs.RAST.CDS.2661 or ERR171274.contigs.RAST.CDS.2874 or ERR171274.contigs.RAST.CDS.2628 or ERR171274.contigs.RAST.CDS.2601 or ERR171274.contigs.RAST.CDS.69 or ERR171274.contigs.RAST.CDS.3326 or ERR171274.contigs.RAST.CDS.289 or ERR171274.contigs.RAST.CDS.3030 or ERR171274.contigs.RAST.CDS.1682 or ERR171274.contigs.RAST.CDS.4240 or ERR171274.contigs.RAST.CDS.368. MetaNetX MNXR94200.
- 1-Acyl-sn-glycero-3-phosphoglycerol (n-C16:1) + H2O -> Glycerophosphoglycerol + H+ + Hexadecenoate (n-C16:1) in the cytoplasm. Lysophospholipase L1 (2-acylglycerophosphoglycerol, n-C16:1) (EC 3.1.1.5), encoded by ERR171274.contigs.RAST.CDS.3960 or ERR171274.contigs.RAST.CDS.3046 or ERR171274.contigs.RAST.CDS.4119 or ERR171274.contigs.RAST.CDS.3439 or ERR171274.contigs.RAST.CDS.4142 or ERR171274.contigs.RAST.CDS.3736 or ERR171274.contigs.RAST.CDS.1228 or ERR171274.contigs.RAST.CDS.1248 or ERR171274.contigs.RAST.CDS.2628 or ERR171274.contigs.RAST.CDS.4602 or ERR171274.contigs.RAST.CDS.2661 or ERR171274.contigs.RAST.CDS.2874 or ERR171274.contigs.RAST.CDS.41 or ERR171274.contigs.RAST.CDS.3030 or ERR171274.contigs.RAST.CDS.3326 or ERR171274.contigs.RAST.CDS.69 or ERR171274.contigs.RAST.CDS.289 or ERR171274.contigs.RAST.CDS.2601 or ERR171274.contigs.RAST.CDS.368 or ERR171274.contigs.RAST.CDS.1682 or ERR171274.contigs.RAST.CDS.4240 or ERR171274.contigs.RAST.CDS.2377 or ERR171274.contigs.RAST.CDS.3451 or ERR171274.contigs.RAST.CDS.1137 or ERR171274.contigs.RAST.CDS.1802 or ERR171274.contigs.RAST.CDS.1278 or ERR171274.contigs.RAST.CDS.1118 or ERR171274.contigs.RAST.CDS.2462 or ERR171274.contigs.RAST.CDS.4720 or ERR171274.contigs.RAST.CDS.2581 or ERR171274.contigs.RAST.CDS.1616 or ERR171274.contigs.RAST.CDS.166 or ERR171274.contigs.RAST.CDS.2666 or ERR171274.contigs.RAST.CDS.1725 or ERR171274.contigs.RAST.CDS.2819 or ERR171274.contigs.RAST.CDS.3608 or ERR171274.contigs.RAST.CDS.4561 or ERR171274.contigs.RAST.CDS.1485 or ERR171274.contigs.RAST.CDS.4748 or ERR171274.contigs.RAST.CDS.2505 or ERR171274.contigs.RAST.CDS.4232. MetaNetX MNXR94201.
- 1-Acyl-sn-glycero-3-phosphoglycerol (n-C18:0) + H2O -> Glycerophosphoglycerol + H+ + octadecanoate (n-C18:0) in the cytoplasm. Lysophospholipase L1 (2-acylglycerophosphoglycerol, n-C18:0) (EC 3.1.1.5), encoded by ERR171274.contigs.RAST.CDS.4232 or ERR171274.contigs.RAST.CDS.2505 or ERR171274.contigs.RAST.CDS.1485 or ERR171274.contigs.RAST.CDS.4748 or ERR171274.contigs.RAST.CDS.4561 or ERR171274.contigs.RAST.CDS.3608 or ERR171274.contigs.RAST.CDS.2819 or ERR171274.contigs.RAST.CDS.1725 or ERR171274.contigs.RAST.CDS.2666 or ERR171274.contigs.RAST.CDS.166 or ERR171274.contigs.RAST.CDS.1616 or ERR171274.contigs.RAST.CDS.2581 or ERR171274.contigs.RAST.CDS.2462 or ERR171274.contigs.RAST.CDS.4720 or ERR171274.contigs.RAST.CDS.1118 or ERR171274.contigs.RAST.CDS.1278 or ERR171274.contigs.RAST.CDS.1802 or ERR171274.contigs.RAST.CDS.1137 or ERR171274.contigs.RAST.CDS.3451 or ERR171274.contigs.RAST.CDS.2377 or ERR171274.contigs.RAST.CDS.4240 or ERR171274.contigs.RAST.CDS.1682 or ERR171274.contigs.RAST.CDS.368 or ERR171274.contigs.RAST.CDS.2601 or ERR171274.contigs.RAST.CDS.289 or ERR171274.contigs.RAST.CDS.69 or ERR171274.contigs.RAST.CDS.3326 or ERR171274.contigs.RAST.CDS.3030 or ERR171274.contigs.RAST.CDS.41 or ERR171274.contigs.RAST.CDS.2874 or ERR171274.contigs.RAST.CDS.2661 or ERR171274.contigs.RAST.CDS.4602 or ERR171274.contigs.RAST.CDS.2628 or ERR171274.contigs.RAST.CDS.1228 or ERR171274.contigs.RAST.CDS.1248 or ERR171274.contigs.RAST.CDS.4142 or ERR171274.contigs.RAST.CDS.3736 or ERR171274.contigs.RAST.CDS.3439 or ERR171274.contigs.RAST.CDS.4119 or ERR171274.contigs.RAST.CDS.3960 or ERR171274.contigs.RAST.CDS.3046. MetaNetX MNXR94202.
- 1-Acyl-sn-glycero-3-phosphoglycerol (n-C18:1) + H2O -> Glycerophosphoglycerol + H+ + octadecenoate (n-C18:1) in the cytoplasm. Lysophospholipase L1 (2-acylglycerophosphoglycerol, n-C18:1) (EC 3.1.1.5), encoded by ERR171274.contigs.RAST.CDS.166 or ERR171274.contigs.RAST.CDS.2666 or ERR171274.contigs.RAST.CDS.1616 or ERR171274.contigs.RAST.CDS.4561 or ERR171274.contigs.RAST.CDS.3608 or ERR171274.contigs.RAST.CDS.2819 or ERR171274.contigs.RAST.CDS.1725 or ERR171274.contigs.RAST.CDS.1485 or ERR171274.contigs.RAST.CDS.4748 or ERR171274.contigs.RAST.CDS.4232 or ERR171274.contigs.RAST.CDS.2505 or ERR171274.contigs.RAST.CDS.1137 or ERR171274.contigs.RAST.CDS.3451 or ERR171274.contigs.RAST.CDS.2377 or ERR171274.contigs.RAST.CDS.1278 or ERR171274.contigs.RAST.CDS.1802 or ERR171274.contigs.RAST.CDS.4720 or ERR171274.contigs.RAST.CDS.2462 or ERR171274.contigs.RAST.CDS.1118 or ERR171274.contigs.RAST.CDS.2581 or ERR171274.contigs.RAST.CDS.3030 or ERR171274.contigs.RAST.CDS.2601 or ERR171274.contigs.RAST.CDS.289 or ERR171274.contigs.RAST.CDS.69 or ERR171274.contigs.RAST.CDS.3326 or ERR171274.contigs.RAST.CDS.4240 or ERR171274.contigs.RAST.CDS.1682 or ERR171274.contigs.RAST.CDS.368 or ERR171274.contigs.RAST.CDS.4119 or ERR171274.contigs.RAST.CDS.3960 or ERR171274.contigs.RAST.CDS.3046 or ERR171274.contigs.RAST.CDS.1228 or ERR171274.contigs.RAST.CDS.1248 or ERR171274.contigs.RAST.CDS.4142 or ERR171274.contigs.RAST.CDS.3736 or ERR171274.contigs.RAST.CDS.3439 or ERR171274.contigs.RAST.CDS.2874 or ERR171274.contigs.RAST.CDS.4602 or ERR171274.contigs.RAST.CDS.2661 or ERR171274.contigs.RAST.CDS.2628 or ERR171274.contigs.RAST.CDS.41. MetaNetX MNXR69346.
- 2-dodecanoyl-sn-glycerol 3-phosphate + H2O -> laurate + Glycerol 3-phosphate + 2 H+ in the cytoplasm. Lysophospholipase L2 (2-acylglycerophosphotidate, n-C12:0) (EC 3.1.1.5), encoded by ERR171274.contigs.RAST.CDS.1118 or ERR171274.contigs.RAST.CDS.4720 or ERR171274.contigs.RAST.CDS.2462 or ERR171274.contigs.RAST.CDS.2581 or ERR171274.contigs.RAST.CDS.2377 or ERR171274.contigs.RAST.CDS.3451 or ERR171274.contigs.RAST.CDS.1137 or ERR171274.contigs.RAST.CDS.1802 or ERR171274.contigs.RAST.CDS.1278 or ERR171274.contigs.RAST.CDS.4748 or ERR171274.contigs.RAST.CDS.1485 or ERR171274.contigs.RAST.CDS.2505 or ERR171274.contigs.RAST.CDS.4232 or ERR171274.contigs.RAST.CDS.1616 or ERR171274.contigs.RAST.CDS.2666 or ERR171274.contigs.RAST.CDS.166 or ERR171274.contigs.RAST.CDS.1725 or ERR171274.contigs.RAST.CDS.2819 or ERR171274.contigs.RAST.CDS.3608 or ERR171274.contigs.RAST.CDS.4561 or ERR171274.contigs.RAST.CDS.2628 or ERR171274.contigs.RAST.CDS.4602 or ERR171274.contigs.RAST.CDS.2661 or ERR171274.contigs.RAST.CDS.2874 or ERR171274.contigs.RAST.CDS.41 or ERR171274.contigs.RAST.CDS.3046 or ERR171274.contigs.RAST.CDS.3960 or ERR171274.contigs.RAST.CDS.4119 or ERR171274.contigs.RAST.CDS.3439 or ERR171274.contigs.RAST.CDS.3736 or ERR171274.contigs.RAST.CDS.4142 or ERR171274.contigs.RAST.CDS.1228 or ERR171274.contigs.RAST.CDS.1248 or ERR171274.contigs.RAST.CDS.368 or ERR171274.contigs.RAST.CDS.1682 or ERR171274.contigs.RAST.CDS.4240 or ERR171274.contigs.RAST.CDS.3030 or ERR171274.contigs.RAST.CDS.3326 or ERR171274.contigs.RAST.CDS.69 or ERR171274.contigs.RAST.CDS.289 or ERR171274.contigs.RAST.CDS.2601. MetaNetX MNXR69347.
- 2-tetradecanoyl-sn-glycerol 3-phosphate + H2O -> Glycerol 3-phosphate + 2 H+ + tetradecanoate (n-C14:0) in the cytoplasm. Lysophospholipase L2 (2-acylglycerophosphotidate, n-C14:0) (EC 3.1.1.5), encoded by ERR171274.contigs.RAST.CDS.3451 or ERR171274.contigs.RAST.CDS.1137 or ERR171274.contigs.RAST.CDS.2377 or ERR171274.contigs.RAST.CDS.1802 or ERR171274.contigs.RAST.CDS.1278 or ERR171274.contigs.RAST.CDS.2462 or ERR171274.contigs.RAST.CDS.4720 or ERR171274.contigs.RAST.CDS.1118 or ERR171274.contigs.RAST.CDS.2581 or ERR171274.contigs.RAST.CDS.1616 or ERR171274.contigs.RAST.CDS.2666 or ERR171274.contigs.RAST.CDS.166 or ERR171274.contigs.RAST.CDS.3608 or ERR171274.contigs.RAST.CDS.4561 or ERR171274.contigs.RAST.CDS.2819 or ERR171274.contigs.RAST.CDS.1725 or ERR171274.contigs.RAST.CDS.4748 or ERR171274.contigs.RAST.CDS.1485 or ERR171274.contigs.RAST.CDS.4232 or ERR171274.contigs.RAST.CDS.2505 or ERR171274.contigs.RAST.CDS.3960 or ERR171274.contigs.RAST.CDS.3046 or ERR171274.contigs.RAST.CDS.4119 or ERR171274.contigs.RAST.CDS.3736 or ERR171274.contigs.RAST.CDS.4142 or ERR171274.contigs.RAST.CDS.1228 or ERR171274.contigs.RAST.CDS.1248 or ERR171274.contigs.RAST.CDS.3439 or ERR171274.contigs.RAST.CDS.4602 or ERR171274.contigs.RAST.CDS.2661 or ERR171274.contigs.RAST.CDS.2874 or ERR171274.contigs.RAST.CDS.2628 or ERR171274.contigs.RAST.CDS.41 or ERR171274.contigs.RAST.CDS.3030 or ERR171274.contigs.RAST.CDS.2601 or ERR171274.contigs.RAST.CDS.3326 or ERR171274.contigs.RAST.CDS.69 or ERR171274.contigs.RAST.CDS.289 or ERR171274.contigs.RAST.CDS.1682 or ERR171274.contigs.RAST.CDS.4240 or ERR171274.contigs.RAST.CDS.368. MetaNetX MNXR69348.